(3R)-linalool biosynthesis

Organism: Ricinus communis
Source: CastorbeanCyc enzyme list, placed on PMN pathways by enzyme name (computationally predicted pathway/genome database)

Steps:
1. prenyl diphosphate + 3-methylbut-3-en-1-yl diphosphate => geranyl diphosphate + diphosphate (EC 2.5.1.1; GPPSYN-RXN)
   enzyme: geranyl diphosphate synthase, encoded by 29358.T000001, 29759.T000009
2. geranyl diphosphate + H2O => (3R)-linalool + diphosphate (EC 4.2.3.26; 4.2.3.26-RXN)
   enzyme: linalool synthase, encoded by 30206.T000039

Genes (3): 29358.T000001, 29759.T000009, 30206.T000039

Identifier: PWY-7709
Synonyms: (R)-linalool biosynthesis
Pathway class: Linalool Biosynthesis
Evidence in the reference record: computational

Summary (from the reference record of this pathway):
General Background Linalool (3,7-dimethyl-1,6-octadien-3-ol) is an acyclic monoterpene alcohol with a pleasant fragrance associated with a diverse array of plants [PMID 7522061]. It is found in lavender, bergamot, jasmine, basil, rosemary, sage, star-anise, cinnamon, clove, nutmeg, coriander, cardamom, ginger, black pepper and mandarin, and is one of the three terpene compounds principally responsible for Muscat aroma. Linalool is a primary compound in floral scent research. Both (3R)-linalool and (3S)-linalool enantiomeric forms occur in nature. Linalool is involved as an attractant in plant interactions with pollinators, herbivores and parasitoids. It has also been shown to be induced by artificial wounding and by jasmonic acid [PMID 17440821]. The de novo synthesis of linalool has been demonstrated in floral tissues [PMID 17440821], barks and roots. Junipers, dicots and monocots emit linalool along with other monoterpenoids. Even though fungi typically do not produce monoterpenes, the de novo synthesis of linalool was demonstrate in some fungi, including the wine yeast strain, Saccharomyces cerevisiae M522, in the absence of grape derived precursors [PMID 15668008]. Recently, it has been demonstrated that linalool is a potent precursor for an advanced biofuel. It can be chemically converted to 1-methyl-cyclopent-2-enol and isobutylene. Dehydration of the alcohol gives rise to methylcyclopentadiene dimers which can be converted into a high density fuel [PMID 21488169]. About This Pathway The C10 monoterpene geranyl diphosphate (GPP) is synthesized from the C5 compounds isopentenyl diphosphate and dimethylallyl diphosphate by the action of EC 2.5.1.1, dimethylallyltranstransferase [PMID 11848932]. (3R)-linalool is produced in a single step from geranyl diphosphate by EC 4.2.3.26, R-linalool synthase. The enzyme was discovered in Mentha x piperita citrata (bergamot mint), which produces an essential oil in which (3R)-linalool and its acetate ester are the only components [PMID 12176064]. Other well-documented plants producing (3R)-linalool include Lavandula angustifolia (lavender) [PMID 17662687], the traditional Chinese medical herb Artemisia annua [PMID 10562427], and Solanum lycopersicum (tomato) [PMID 17440821].
